Organism: Parasutterella muris. Proteins placed by automatic annotation (unreviewed entries).

Sub-pathway: UDP-N-acetyl-alpha-D-glucosamine from N-acetyl-alpha-D-glucosamine 1-phosphate
Step 1 of 1: UDP-N-acetylglucosamine diphosphorylase (EC 2.7.7.23); glucosamine-1-phosphate N-acetyltransferase (EC 2.3.1.157). Genes: glmU (E5987_10175, A0A6L6YIR4)
  N-acetyl-alpha-D-glucosamine 1-phosphate + UTP + H(+) = UDP-N-acetyl-alpha-D-glucosamine + diphosphate [RHEA:13509]
  alpha-D-glucosamine 1-phosphate + acetyl-CoA = N-acetyl-alpha-D-glucosamine 1-phosphate + CoA + H(+) [RHEA:13725]

Pathway: UDP-N-acetyl-alpha-D-glucosamine biosynthesis (nucleotide-sugar biosynthesis) in Parasutterella muris.
